Formaldehyde assimilation via RuMP pathway in Paenibacillus solani

Class: One-carbon metabolism. Proteins placed by automatic annotation (unreviewed entries).

Sub-pathway: D-fructose 6-phosphate from D-ribulose 5-phosphate and formaldehyde
Step 1 of 2: 3-hexulose-6-phosphate synthase (EC 4.1.2.43). Genes: AM231_11990 (A0A0M1P653)
  D-ribulose 5-phosphate + formaldehyde = D-arabino-hex-3-ulose 6-phosphate [RHEA:25201]
